MapMan bin: Protein homeostasis > protein quality control > ER Quality Control (ERQC) machinery > BiP chaperone system > ERdj3B-BiP-SDF2 chaperone complex > component SDF2
Species: Manihot esculenta
Database: MapMan bin assignment (MapMan store resource 540)
Identifier: 19.1.1.2.1.3
Parent bin: Protein homeostasis > protein quality control > ER Quality Control (ERQC) machinery > BiP chaperone system > ERdj3B-BiP-SDF2 chaperone complex

Genes assigned to this bin (2):
- LOC110604084 (stromal cell-derived factor 2-like protein)
- LOC110611981 (stromal cell-derived factor 2-like protein)
